Organism: Cryobacterium roopkundense. Proteins placed by automatic annotation (unreviewed entries).

Member: phosphoenolpyruvate carboxykinase (GTP) (EC 4.1.1.32). Genes: pckG (GY21_15060, A0A099J220)
  oxaloacetate + GTP = phosphoenolpyruvate + GDP + CO2 [RHEA:10388]
Member: fructose-bisphosphatase (EC 3.1.3.11). Genes: glpX (GY21_16970, A0A099J2D1)
  beta-D-fructose 1,6-bisphosphate + H2O = beta-D-fructose 6-phosphate + phosphate [RHEA:11064]
Member: pyruvate, water dikinase (EC 2.7.9.2). Genes: GY21_20650 (A0A099J2J6), GY21_15570 (A0A099J2X3)
  pyruvate + ATP + H2O = phosphoenolpyruvate + AMP + phosphate + 2 H(+) [RHEA:11364]
Member: triose-phosphate isomerase (EC 5.3.1.1). Genes: tpiA (GY21_06685, A0A099JKF1)
  D-glyceraldehyde 3-phosphate = dihydroxyacetone phosphate [RHEA:18585]
Member: pyruvate carboxylase (EC 6.4.1.1). Genes: GY21_00520 (A0A099JXG7)
  hydrogencarbonate + pyruvate + ATP = oxaloacetate + ADP + phosphate + H(+) [RHEA:20844]

Pathway: gluconeogenesis (carbohydrate biosynthesis) in Cryobacterium roopkundense.
